Oxidoreductases: acting on the CH-OH group of donors (EC 1.1) in the metabolic network seed_Seed224308_1 of Bacillus subtilis (strain 168)

- D-Glycerate:NAD+ 2-oxidoreductase (rxn01011): (R)-glycerate + NAD(+) <=> NADH + H(+) + 3-hydroxypyruvate [cytoplasm]. Genes: peg.1860 or peg.3474. EC 1.1.1.81
- Glycolate:NAD+ oxidoreductase (rxn00512): NADH + H(+) + glyoxylate <=> NAD(+) + glycolate [cytoplasm]. Genes: peg.1860 or peg.3474. EC 1.1.1.79, 1.1.1.81, 1.1.1.26
- glycolate:NADP+ oxidoreductase (rxn00324): NADP(+) + glycolate <=> NADPH + H(+) + glyoxylate [cytoplasm]. Genes: peg.1860 or peg.3474. EC 1.1.1.79
- D-Glycerate:NADP+ 2-oxidoreductase (rxn01013): (R)-glycerate + NADP(+) <=> NADPH + H(+) + 3-hydroxypyruvate [cytoplasm]. Genes: peg.1860 or peg.3474. EC 1.1.1.81, 1.1.1.79
- Glycolate:oxygen 2-oxidoreductase (rxn00333): glycolate + O2 => glyoxylate + H2O2 [cytoplasm]. Genes: peg.2871 and peg.2872. EC 1.1.3.15
- 6-phospho-D-gluconate:NADP+ 2-oxidoreductase (decarboxylating) (rxn01115): NADP(+) + 6-phospho-D-gluconate => NADPH + CO2 + D-ribulose 5-phosphate [cytoplasm]. Genes: peg.2391 or peg.4014. EC 1.1.1.44
- (S)-3-hydroxyacyl-CoA:NAD+ oxidoreductase (rxn04750): 3-oxoadipyl-CoA + NADH + H(+) <=> (3S)-3-hydroxyadipyl-CoA + NAD(+) [cytoplasm]. Genes: peg.2420 or peg.3289. EC 1.1.1.35
- (R)-Glycerate:NAD+ oxidoreductase (rxn01280): (R)-glycerate + NAD(+) <=> NADH + H(+) + 2-hydroxy-3-oxopropanoate [cytoplasm]. Genes: peg.1398. EC 1.1.1.60
- L-homoserine:NADP+ oxidoreductase (rxn01302): NADP(+) + L-homoserine <=> NADPH + H(+) + L-aspartate 4-semialdehyde [cytoplasm]. Genes: peg.3232. EC 1.1.1.3
- L-Homoserine:NAD+ oxidoreductase (rxn01301): NADH + H(+) + L-aspartate 4-semialdehyde <=> NAD(+) + L-homoserine [cytoplasm]. Genes: peg.3232. EC 1.1.1.3
- 3-Isopropylmalate:NAD+ oxidoreductase (rxn03062): NADH + (2S)-2-isopropyl-3-oxosuccinate + H(+) <=> NAD(+) + (2R,3S)-3-isopropylmalate [cytoplasm]. Genes: peg.2830. EC 1.1.1.85
- (R)-2,3-Dihydroxy-3-methylbutanoate:NADP+ oxidoreductase (isomerizing) (rxn03068): NADP(+) + (2R)-2,3-dihydroxy-3-methylbutanoate <=> NADPH + 3-hydroxy-3-methyl-2-oxobutanoate + H(+) [cytoplasm]. Genes: peg.2832. EC 1.1.1.86
- (S)-Lactate:NAD+ oxidoreductase (rxn00499): NADH + H(+) + pyruvate <=> NAD(+) + (S)-lactate [cytoplasm]. Genes: peg.306. EC 1.1.1.27
- R01652 (rxn01208): (2S)-2-isopropyl-3-oxosuccinate + H(+) => CO2 + 4-methyl-2-oxopentanoate [cytoplasm]. EC 1.1.1.85
- 4-phospho-D-erythronate:NAD+ 2-oxidoreductase (rxn02939): NADH + (R)-3-hydroxy-2-oxo-4-phosphooxybutanoate + H(+) <=> 4-phospho-D-erythronate + NAD(+) [cytoplasm]. EC 1.1.1.290
- 3-Phospho-D-glycerate:NAD+ 2-oxidoreductase (rxn01101): NADH + H(+) + 3-phosphooxypyruvate <=> NAD(+) + (2R)-3-phosphoglycerate [cytoplasm]. Genes: peg.2311. EC 1.1.1.95
- L-threonine:NAD+ oxidoreductase (rxn01068): (2S)-2-amino-3-oxobutanoate + NADH + H(+) <=> NAD(+) + L-threonine [cytoplasm]. Genes: peg.1702. EC 1.1.1.103
- Shikimate:NADP+ 3-oxidoreductase (rxn01740): NADP(+) + shikimate <=> NADPH + H(+) + 3-dehydroshikimate [cytoplasm]. Genes: peg.2569. EC 1.1.1.25
- R06180 (rxn04143): NADH + H(+) + 2-hydroxy-3-oxosuccinate <=> NAD(+) + (2R,3R)-tartrate [cytoplasm]. Genes: peg.401. EC 1.1.1.93
- meso-tartaric acid:NAD+ oxidoreductase (rxn01847): (2R,3S)-tartrate + NAD(+) <=> NADH + H(+) + 2-hydroxy-3-oxosuccinate [cytoplasm]. Genes: peg.401. EC 1.1.1.93
- oxalosuccinate carboxy-lyase (2-oxoglutarate-forming) (rxn00199): (S)-oxalosuccinate + H(+) => 2-oxoglutarate + CO2 [cytoplasm]. Genes: peg.2916. EC 1.1.1.42
- beta-D-Glucose:NAD+ 1-oxoreductase (rxn01108): NADH + D-glucono-1,5-lactone + H(+) <=> beta-D-glucose + NAD(+) [cytoplasm]. Genes: peg.284 or peg.394. EC 1.1.1.118, 1.1.1.47
- beta-D-Glucose:NADP+ 1-oxoreductase (rxn01109): beta-D-glucose + NADP(+) <=> D-glucono-1,5-lactone + NADPH + H(+) [cytoplasm]. Genes: peg.284 or peg.394. EC 1.1.1.119, 1.1.1.47
- (R)-Glycerate:NADP+ oxidoreductase (rxn01281): (R)-glycerate + NADP(+) <=> NADPH + H(+) + 2-hydroxy-3-oxopropanoate [cytoplasm]. Genes: peg.1398. EC 1.1.1.60
- R07406 (rxn05116): (2S)-2-amino-3-oxo-4-(phosphonatooxy)butanoate(3-) + 2 H(+) => 3-amino-2-oxopropyl phosphate + CO2 [cytoplasm]. EC 1.1.1.262
- (R,R)-Butane-2,3-diol:NAD+ oxidoreductase (rxn02112): ACTN + NADH + H(+) <=> NAD(+) + (R,R)-butane-2,3-diol [cytoplasm]. Genes: peg.624. EC 1.1.1.4
- 4-methyl-3-oxo-hexanoyl-ACP:NADP+ oxidoreductase (rxn05360): 4-methyl-3-hydroxy-hexanoyl-ACP + NADP(+) <=> 4-methyl-3-oxo-hexanoyl-ACP + NADPH [cytoplasm]. Genes: peg.1593 or peg.2945 or peg.3296. EC 1.1.1.0
- 6-methyl-3-oxo-octanoyl-ACP:NADP+ oxidoreductase (rxn05364): 6-methyl-3-hydroxy-octanoyl-ACP + NADP(+) <=> 6-methyl-3-oxo-octanoyl-ACP + NADPH [cytoplasm]. Genes: peg.1593 or peg.2945 or peg.3296. EC 1.1.1.0
- 8-methyl-3-oxo-decanoyl-ACP:NADP+ oxidoreductase (rxn05368): 8-methyl-3-hydroxy-decanoyl-ACP + NADP(+) <=> 8-methyl-3-oxo-decanoyl-ACP + NADPH [cytoplasm]. Genes: peg.1593 or peg.2945 or peg.3296. EC 1.1.1.0
- 10-methyl-3-oxo-dodecanoyl-ACP:NADP+ oxidoreductase (rxn05372): NADP(+) + 10-methyl-3-hydroxy-dodecanoyl-ACP <=> NADPH + 10-methyl-3-oxo-dodecanoyl-ACP [cytoplasm]. Genes: peg.1593 or peg.2945 or peg.3296. EC 1.1.1.0
- 12-methyl-3-oxo-tetra-decanoyl-ACP:NADP+ oxidoreductase (rxn05376): NADP(+) + 12-methyl-3-hydroxy-tetra-decanoyl-ACP <=> NADPH + 12-methyl-3-oxo-tetra-decanoyl-ACP [cytoplasm]. Genes: peg.1593 or peg.2945 or peg.3296. EC 1.1.1.0
- 14-methyl-3-oxo-hexa-decanoyl-ACP:NADP+ oxidoreductase (rxn05380): NADP(+) + 14-methyl-3-hydroxy-hexa-decanoyl-ACP <=> NADPH + 14-methyl-3-oxo-hexa-decanoyl-ACP [cytoplasm]. Genes: peg.1593 or peg.2945 or peg.3296. EC 1.1.1.0
- 5-methyl-3-oxo-hexanoyl-ACP:NADP+ oxidoreductase (rxn05385): 5-methyl-3-hydroxy-hexanoyl-ACP + NADP(+) <=> 5-methyl-3-oxo-hexanoyl-ACP + NADPH [cytoplasm]. Genes: peg.1593 or peg.2945 or peg.3296. EC 1.1.1.0
- 7-methyl-3-oxo-octanoyl-ACP:NADP+ oxidoreductase (rxn05389): 7-methyl-3-hydroxy-octanoyl-ACP + NADP(+) <=> 7-methyl-3-oxo-octanoyl-ACP + NADPH [cytoplasm]. Genes: peg.1593 or peg.2945 or peg.3296. EC 1.1.1.0
- 9-methyl-3-oxo-decanoyl-ACP:NADP+ oxidoreductase (rxn05393): 9-methyl-3-hydroxy-decanoyl-ACP + NADP(+) <=> 9-methyl-3-oxo-decanoyl-ACP + NADPH [cytoplasm]. Genes: peg.1593 or peg.2945 or peg.3296. EC 1.1.1.0
- 11-methyl-3-oxo-dodecanoyl-ACP:NADP+ oxidoreductase (rxn05397): NADP(+) + 11-methyl-3-hydroxy-dodecanoyl-ACP <=> NADPH + 11-methyl-3-oxo-dodecanoyl-ACP [cytoplasm]. Genes: peg.1593 or peg.2945 or peg.3296. EC 1.1.1.0
- 13-methyl-3-oxo-tetra-decanoyl-ACP:NADP+ oxidoreductase (rxn05401): NADP(+) + 13-methyl-3-hydroxy-tetra-decanoyl-ACP <=> NADPH + 13-methyl-3-oxo-tetra-decanoyl-ACP [cytoplasm]. Genes: peg.1593 or peg.2945 or peg.3296. EC 1.1.1.0
- 15-methyl-3-oxo-hexa-decanoyl-ACP:NADP+ oxidoreductase (rxn05405): NADP(+) + 15-methyl-3-hydroxy-hexa-decanoyl-ACP <=> NADPH + 15-methyl-3-oxo-hexa-decanoyl-ACP [cytoplasm]. Genes: peg.1593 or peg.2945 or peg.3296. EC 1.1.1.0
- 4-methyl-3-oxo-pentanoyl-ACP:NADP+ oxidoreductase (rxn05410): 4-methyl-3-hydroxy-pentanoyl-ACP + NADP(+) <=> 4-methyl-3-oxo-pentanoyl-ACP + NADPH [cytoplasm]. Genes: peg.1593 or peg.2945 or peg.3296. EC 1.1.1.0
- 6-methyl-3-oxo-heptanoyl-ACP:NADP+ oxidoreductase (rxn05414): 6-methyl-3-hydroxy-heptanoyl-ACP + NADP(+) <=> 6-methyl-3-oxo-heptanoyl-ACP + NADPH [cytoplasm]. Genes: peg.1593 or peg.2945 or peg.3296. EC 1.1.1.0
- 8-methyl-3-oxo-nonanoyl-ACP:NADP+ oxidoreductase (rxn05418): 8-methyl-3-hydroxy-nonanoyl-ACP + NADP(+) <=> 8-methyl-3-oxo-nonanoyl-ACP + NADPH [cytoplasm]. Genes: peg.1593 or peg.2945 or peg.3296. EC 1.1.1.0
- 10-methyl-3-oxo-undecanoyl-ACP:NADP+ oxidoreductase (rxn05422): NADP(+) + 10-methyl-3-hydroxy-undecanoyl-ACP <=> NADPH + 10-methyl-3-oxo-undecanoyl-ACP [cytoplasm]. Genes: peg.1593 or peg.2945 or peg.3296. EC 1.1.1.0
- 12-methyl-3-oxo-tridecanoyl-ACP:NADP+ oxidoreductase (rxn05426): NADP(+) + 12-methyl-3-hydroxy-tridecanoyl-ACP <=> NADPH + 12-methyl-3-oxo-tridecanoyl-ACP [cytoplasm]. Genes: peg.1593 or peg.2945 or peg.3296. EC 1.1.1.0
- 14-methyl-3-oxo-pentadecanoyl-ACP:NADP+ oxidoreductase (rxn05430): NADP(+) + 14-methyl-3-hydroxy-pentadecanoyl-ACP <=> NADPH + 14-methyl-3-oxo-pentadecanoyl-ACP [cytoplasm]. Genes: peg.1593 or peg.2945 or peg.3296. EC 1.1.1.0
- 3-Hydroxyoctodecanoyl-ACP:NADP+ oxidoreductase (rxn05461): 3-Hydroxyoctodecanoyl-ACP + NADP(+) <=> 3-Oxooctodecanoyl-ACP + NADPH [cytoplasm]. Genes: peg.1593 or peg.2945 or peg.3296. EC 1.1.1.0
- 3-Hydroxy-2-methylpropanoate:NAD+ oxidoreductase (rxn01480): NADH + H(+) + 2-methyl-3-oxopropanoate <=> 3-hydroxy-2-methylpropanoate + NAD(+) [cytoplasm]. Genes: peg.2420 or peg.3289. EC 1.1.1.31
- D-Mannonate:NAD+ 5-oxidoreductase (rxn01775): NADH + beta-D-fructuronic acid <=> D-mannonate + NAD(+) [cytoplasm]. Genes: peg.1236. EC 1.1.1.57
- L-histidinal:NAD+ oxidoreductase (rxn00863): L-histidine + NADH + 2 H(+) <=> NAD(+) + L-histidinal + H2O [cytoplasm]. Genes: peg.3497. EC 1.1.1.23
- L-Histidinol:NAD+ oxidoreductase (rxn02159): L-histidinol + NAD(+) <=> NADH + H(+) + L-histidinal [cytoplasm]. Genes: peg.3497. EC 1.1.1.23
- acyl-CoA dehydrogenase (decanoyl-CoA) (rxn10012): NADH + (2E)-decenoyl-CoA + H(+) => decanoyl-CoA + NAD(+) [cytoplasm]. Genes: peg.452 or peg.3287 or peg.3724. EC 1.1.1, 1.3.99.3
- 1-Deoxy-D-xylulose-5-phosphate isomeroreductase (rxn03958): NADP(+) + 2-C-methyl-D-erythritol 4-phosphate <=> NADPH + H(+) + 1-deoxy-D-xylulose 5-phosphate [cytoplasm]. Genes: peg.1658. EC 1.1.1.267
- 2,3-Dihydroxy-3-methylbutanoate:NADP+ oxidoreductase (isomerizing) (rxn02186): (2S)-2-acetolactate + NADPH + H(+) <=> NADP(+) + (2R)-2,3-dihydroxy-3-methylbutanoate [cytoplasm]. Genes: peg.2832. EC 1.1.1.86
- (S)-hydroxyhexanoyl-CoA:NAD+ oxidoreductase (rxn03249): 3-oxohexanoyl-CoA + NADH + H(+) <=> (3S)-hydroxyhexanoyl-CoA + NAD(+) [cytoplasm]. Genes: peg.2420 or peg.3289. EC 1.1.1.35
- (S)-3-hydroxydodecanoyl-CoA:NAD+ oxidoreductase (rxn03242): NADH + 3-oxododecanoyl-CoA + H(+) <=> (3S)-3-hydroxydodecanoyl-CoA + NAD(+) [cytoplasm]. Genes: peg.2420 or peg.3289. EC 1.1.1.35, 1.1.1.211
- (S)-3-Hydroxytetradecanoyl-CoA:NAD+ oxidoreductase (rxn06777): 3-oxotetradecanoyl-CoA + NADH + H(+) <=> (3S)-hydroxytetradecanoyl-CoA + NAD(+) [cytoplasm]. Genes: peg.2420 or peg.3289. EC 1.1.1.35, 1.1.1.211
- (2S,3S)-3-hydroxy-2-methylbutanoyl-CoA:NAD+ oxidoreductase (rxn02933): 2-methyl-3-oxobutanoyl-CoA + NADH + H(+) <=> (2S,3S)-3-hydroxy-2-methylbutanoyl-CoA + NAD(+) [cytoplasm]. Genes: peg.2420 or peg.3289. EC 1.1.1.35, 1.1.1.178
- IMP:NAD+ oxidoreductase (rxn00834): IMP + NAD(+) + H2O <=> XMP + NADH + H(+) [cytoplasm]. Genes: peg.9. EC 1.1.1.205
- (R)-2,3-Dihydroxy-3-methylpentanoate:NADP+ oxidoreductase (isomerizing) (rxn03435): (R)-3-hydroxy-3-methyl-2-oxopentanoate + NADPH + H(+) <=> (2R,3R)-2,3-dihydroxy-3-methylpentanoate + NADP(+) [cytoplasm]. Genes: peg.2832. EC 1.1.1.86
- 2-Acetolactate methylmutase (rxn02187): (2S)-2-acetolactate <=> 3-hydroxy-3-methyl-2-oxobutanoate [cytoplasm]. Genes: peg.2832. EC 1.1.1.86, 5.4.99.3
- (S)-3-Hydroxybutanoyl-CoA:NAD+ oxidoreductase (rxn01451): acetoacetyl-CoA + NADH + H(+) <=> (3S)-3-hydroxybutanoyl-CoA + NAD(+) [cytoplasm]. Genes: peg.2420 or peg.3289. EC 1.1.1.35
- beta-D-Glucose-6-phosphate:NADP+ 1-oxoreductase (rxn01975): 6-phospho-D-glucono-1,5-lactone + NADPH + H(+) <=> beta-D-glucose 6-phosphate + NADP(+) [cytoplasm]. Genes: peg.2390. EC 1.1.1.49
- Isocitrate:NADP+ oxidoreductase (rxn01387): (S)-oxalosuccinate + NADPH + H(+) <=> NADP(+) + isocitrate(3-) [cytoplasm]. Genes: peg.2916. EC 1.1.1.42
- (S)-3-Hydroxybutanoyl-CoA:NADP+ oxidoreductase (rxn01452): acetoacetyl-CoA + NADPH + H(+) <=> (3S)-3-hydroxybutanoyl-CoA + NADP(+) [cytoplasm]. Genes: peg.2420. EC 1.1.1.157
- (S)-2-Aceto-2-hydroxybutanoate:NADP+ oxidoreductase (isomerizing) (rxn03436): (R)-3-hydroxy-3-methyl-2-oxopentanoate <=> (S)-2-ethyl-2-hydroxy-3-oxobutanoate [cytoplasm]. Genes: peg.2832. EC 1.1.1.86, 5.4.99.3
- (S)-3-Hydroxyhexadecanoyl-CoA:NAD+ oxidoreductase (rxn03239): 3-oxohexadecanoyl-CoA + NADH + H(+) <=> (3S)-hydroxyhexadecanoyl-CoA + NAD(+) [cytoplasm]. Genes: peg.2420 or peg.3289. EC 1.1.1.35, 1.1.1.211
- sn-Glycerol-3-phosphate:(acceptor) 2-oxidoreductase (rxn00616): FADH2 + 2 H(+) + dihydroxyacetone phosphate <=> FAD + sn-glycerol 3-phosphate [cytoplasm]. Genes: peg.930. EC 1.1.5.3
- (S)-malate:NAD+ oxidoreductase (decarboxylating) (rxn00159): (S)-malate + NAD(+) => NADH + CO2 + pyruvate [cytoplasm]. Genes: peg.2991 or peg.2360 or peg.3712. EC 1.1.1.38
- (R)-Malate:NAD+ oxidoreductase (decarboxylating) (rxn00160): (R)-malate + NAD(+) => NADH + CO2 + pyruvate [cytoplasm]. Genes: peg.401. EC 1.1.1.83
- (S)-malate:NAD+ oxidoreductase (rxn00248): NADH + H(+) + oxaloacetate <=> (S)-malate + NAD(+) [cytoplasm]. Genes: peg.2915. EC 1.1.1.37
- (S)-Malate:NADP+ oxidoreductase(oxaloacetate-decarboxylating) (rxn00161): (S)-malate + NADP(+) => NADPH + CO2 + pyruvate [cytoplasm]. Genes: peg.2925. EC 1.1.1.40
- L-Arabitol:NADP+ 1-oxidoreductase (rxn01291): L-arabinose + NADPH + H(+) <=> NADP(+) + L-arabinitol [cytoplasm]. Genes: peg.2908 or peg.3346. EC 1.1.1.21
- (S)-hydroxyoctanoyl-CoA:NAD+ oxidoreductase (rxn03246): 3-oxooctanoyl-CoA + NADH + H(+) <=> (3S)-hydroxyoctanoyl-CoA + NAD(+) [cytoplasm]. Genes: peg.2420 or peg.3289. EC 1.1.1.35
- D-Glucitol:NAD+ 2-oxidoreductase (rxn00634): NADH + D-fructose + H(+) <=> D-sorbitol + NAD(+) [cytoplasm]. Genes: peg.615. EC 1.1.1.124, 1.1.1.138, 1.1.1.14, 1.1.1.15
- D-Altronate:NAD+ 3-oxidoreductase (rxn01857): NADH + H(+) + keto-D-tagaturonate <=> D-altronate + NAD(+) [cytoplasm]. Genes: peg.1239. EC 1.1.1.58
- UDP-glucose:NAD+ 6-oxidoreductase (rxn00211): UDP-alpha-D-glucuronate + 2 NADH + 3 H(+) <=> UDP-alpha-D-glucose + 2 NAD(+) + H2O [cytoplasm]. Genes: peg.3089 or peg.3564 or peg.3630. EC 1.1.1.22
- (S)-hydroxydecanoyl-CoA:NAD+ oxidoreductase (rxn03244): 3-oxodecanoyl-CoA + NADH + H(+) <=> (3S)-hydroxydecanoyl-CoA + NAD(+) [cytoplasm]. Genes: peg.2420 or peg.3289. EC 1.1.1.35, 1.1.1.211
- D-Mannitol-1-phosphate:NAD+ 5-oxidoreductase (rxn00546): beta-D-fructose 6-phosphate + NADH + H(+) <=> D-mannitol 1-phosphate + NAD(+) [cytoplasm]. Genes: peg.400. EC 1.1.1.17
- D-glucose-6-phosphate:NADP+ 1-oxidoreductase (rxn00604): 6-phospho-D-glucono-1,5-lactone + NADPH + H(+) <=> D-glucose 6-phosphate + NADP(+) [cytoplasm]. Genes: peg.2390. EC 1.1.1.49
- 5-amino-6-(5-phosphoribitylamino)uracil:NADP+ 1'-oxidoreductase (rxn02474): 5-Amino-6--5-phosphoribitylaminouracil + NADP(+) <=> 5-Amino-6--5-phosphoribosylaminouracil + NADPH + H(+) [cytoplasm]. Genes: peg.2332. EC 1.1.1.193
- (R)-3-Hydroxybutanoate:NAD+ oxidoreductase (rxn00992): NADH + H(+) + acetoacetate <=> (R)-3-hydroxybutanoate + NAD(+) [cytoplasm]. Genes: peg.3902. EC 1.1.1.30
- sn-Glycerol-3-phosphate:NAD+ 2-oxidoreductase (rxn00611): NADH + H(+) + dihydroxyacetone phosphate <=> NAD(+) + sn-glycerol 3-phosphate [cytoplasm]. Genes: peg.2287. EC 1.1.1.94, 1.1.1.8
- sn-glycerol 3-phosphate:ubiquinone-8 oxidoreductase (rxn08556): ubiquinone-8 + sn-glycerol 3-phosphate => ubiquinol-8 + dihydroxyacetone phosphate [cytoplasm]. Genes: peg.930. EC 1.1.5.3
- glycerol-3-phosphate dehydrogenase (menaquinone-8) (rxn08557): menaquinone-8 + sn-glycerol 3-phosphate => menaquinol-8 + dihydroxyacetone phosphate [cytoplasm]. Genes: peg.930. EC 1.1.99.5
- Glycerol:NAD+ oxidoreductase (rxn00763): NADH + D-glyceraldehyde + H(+) <=> NAD(+) + glycerol [cytoplasm]. Genes: peg.1032 or peg.1847 or peg.2704. EC 1.1.1.1
- ethanol:NAD+ oxidoreductase (rxn00543): ethanol + NAD(+) <=> NADH + H(+) + acetaldehyde [cytoplasm]. Genes: peg.1032 or peg.1847 or peg.2704. EC 1.1.1.1, 1.1.1.284
- R03544 (rxn02527): butanal + NADH + H(+) <=> NAD(+) + butan-1-ol [cytoplasm]. Genes: peg.3139 and peg.3140. EC 1.1.1.1
- R03758 (rxn02666): (2S)-2-amino-3-oxobutanoate + H(+) => aminoacetone + CO2 [cytoplasm]. EC 1.1.1.381
- (R)-Pantoate:NADP+ 2-oxidoreductase (rxn01790): NADP(+) + (R)-pantoate <=> NADPH + H(+) + 2-dehydropantoate [cytoplasm]. Genes: peg.1446 or peg.1513 or peg.2832. EC 1.1.1.169, 1.1.1.86
- sn-Glycerol-3-phosphate:NADP+ 2-oxidoreductase (rxn00612): NADP(+) + sn-glycerol 3-phosphate <=> NADPH + H(+) + dihydroxyacetone phosphate [cytoplasm]. Genes: peg.2287. EC 1.1.1.94
- anaerobic glycerol-3-phosphate dehydrogenase (rxn08558): sn-glycerol 3-phosphate + 2-demethylmenaquinone-8 => 2-demethylmenaquinol-8 + dihydroxyacetone phosphate [cytoplasm]. Genes: peg.930. EC 1.1.5.3
